Alpha-ribazole biosynthesis in Methyloprofundus sedimenti

Class: Nucleoside biosynthesis. Proteins placed by automatic annotation (unreviewed entries).

Sub-pathway: alpha-ribazole from 5,6-dimethylbenzimidazole
Step 1 of 2: nicotinate-nucleotide--dimethylbenzimidazole phosphoribosyltransferase (EC 2.4.2.21). Genes: cobT (AU255_07165, A0A1V8M7W2)
  5,6-dimethylbenzimidazole + nicotinate beta-D-ribonucleotide = alpha-ribazole 5'-phosphate + nicotinate + H(+) [RHEA:11196]
